A KEGG organism pathway
Organism: Comamonas kerstersii (Prokaryotes > Bacteria > Betaproteobacteria > Comamonas)
The steps and any description are KEGG's general ones. This genome's genes are matched to them by orthology.

Reactions:
1-Acyl-sn-glycerol 3-phosphate => Phosphatidate. Phosphatidate + CoA <=> 1-Acyl-sn-glycerol 3-phosphate + Acyl-CoA (R02241, EC 2.3.1.51). Catalysed by 1-acyl-sn-glycerol-3-phosphate acyltransferase: B5M06_02650, B5M06_03365.
Glycerol => sn-Glycerol 3-phosphate. ATP + Glycerol <=> ADP + sn-Glycerol 3-phosphate (R00847, EC 2.7.1.30). Catalysed by glycerol kinase: B5M06_06930.
Acyl phosphate + sn-Glycerol 3-phosphate => 1-Acyl-sn-glycerol 3-phosphate. Acyl phosphate + sn-Glycerol 3-phosphate <=> 1-Acyl-sn-glycerol 3-phosphate + Orthophosphate (R12241, EC 2.3.1.275). Catalysed by acyl phosphate:glycerol-3-phosphate acyltransferase: B5M06_15900.
1,2-Diacyl-sn-glycerol => Phosphatidate. ATP + 1,2-Diacyl-sn-glycerol <=> ADP + Phosphatidate (R02240, EC 2.7.1.107). Catalysed by diacylglycerol kinase (ATP): B5M06_00365, B5M06_03940.
Glycerol <=> Glycerone. Glycerol + NAD+ <=> Glycerone + NADH + H+ (R01034, EC 1.1.1.6). Catalysed by glycerol dehydrogenase: B5M06_01485.
D-Glycerate => 2-Phospho-D-glycerate. D-Glycerate + ATP <=> 2-Phospho-D-glycerate + ADP (R08572, EC 2.7.1.165). Catalysed by glycerate 2-kinase: B5M06_14025.
Acyl-[acyl-carrier protein] => Acyl phosphate. Acyl-[acyl-carrier protein] + Orthophosphate <=> Acyl phosphate + Acyl-carrier protein (R12240, EC 2.3.1.274). Catalysed by phosphate acyltransferase: B5M06_02175.

Name of this pathway: Glycerolipid metabolism - Comamonas kerstersii
KEGG pathway cke00561
Class: Metabolism > Lipid metabolism
